Mureine biosynthesis in Leptodesmis sichuanensis A121

Genome GCF_021379005.1 (Cyanobacteriota); 11 of 11 orthologous groups present.

- MurA, UDP-N-acetylglucosamine enolpyruvyl transferase (COG0766; EC 2.5.1.7): KIK02_RS14310 (WP_233743280.1, 457 aa)
  phosphoenolpyruvate + UDP-N-acetyl-alpha-D-glucosamine = UDP-N-acetyl-3-O-(1-carboxyvinyl)-alpha-D-glucosamine + phosphate
- MurB, UDP-N-acetylmuramate dehydrogenase (COG0812; 1.3.1.98): KIK02_RS14250 (WP_233743268.1, 323 aa)
  UDP-N-acetyl-alpha-D-muramate + NADP(+) = UDP-N-acetyl-3-O-(1-carboxyvinyl)-alpha-D-glucosamine + NADPH + H(+)
- MurC, UDP-N-acetylmuramate-alanine ligase (COG0773; EC 6.3.2.8): KIK02_RS14255 (WP_233743269.1, 484 aa)
  UDP-N-acetyl-alpha-D-muramate + L-alanine + ATP = UDP-N-acetyl-alpha-D-muramoyl-L-alanine + ADP + phosphate + H(+)
- MurD, UDP-N-acetylmuramoylalanine-D-glutamate ligase (COG0771; EC 6.3.2.9): KIK02_RS22580 (WP_233744756.1, 454 aa)
  UDP-N-acetyl-alpha-D-muramoyl-L-alanine + D-glutamate + ATP = UDP-N-acetyl-alpha-D-muramoyl-L-alanyl-D-glutamate + ADP + phosphate + H(+)
- MurE, UDP-N-acetylmuramyl tripeptide synthase (COG0769; EC 6.3.2.13): KIK02_RS12750 (WP_233742993.1, 913 aa), KIK02_RS23450 (WP_233744921.1, 502 aa)
  UDP-N-acetyl-alpha-D-muramoyl-L-alanyl-D-glutamate + meso-2,6-diaminopimelate + ATP = UDP-N-acetyl-alpha-D-muramoyl-L-alanyl-gamma-D-glutamyl-meso-2,6-diaminopimelate + ADP + phosphate + H(+)
- MurF, UDP-N-acetylmuramyl pentapeptide synthase (COG0770; EC 6.3.2.10): KIK02_RS21380 (WP_233744539.1, 476 aa)
  UDP-N-acetyl-alpha-D-muramoyl-L-alanyl-gamma-D-glutamyl-L-lysine + D-alanyl-D-alanine + ATP = UDP-N-acetyl-alpha-D-muramoyl-L-alanyl-gamma-D-glutamyl-L-lysyl-D-alanyl-D-alanine + ADP + phosphate + H(+)
- Rfe, UDP-N-acetylmuramyl pentapeptide phosphotransferase/UDP-N-acetylglucosamine-1-phosphate transferase (COG0472; EC 2.7.8.13): KIK02_RS13680 (WP_233743167.1, 348 aa), KIK02_RS18935 (WP_315874505.1, 347 aa)
  UDP-N-acetyl-alpha-D-muramoyl-L-alanyl-gamma-D-glutamyl-L-lysyl-D-alanyl-D-alanine + di-trans,octa-cis-undecaprenyl phosphate = Mur2Ac(oyl-L-Ala-gamma-D-Glu-L-Lys-D-Ala-D-Ala)-di-trans,octa-cis-undecaprenyl diphosphate + UMP
- MurG, UDP-N-acetylglucosamine:LPS N-acetylglucosamine transferase (COG0707; EC 2.4.1.227): KIK02_RS07860 (WP_233748050.1, 392 aa), KIK02_RS17870 (WP_233743926.1, 362 aa)
  Mur2Ac(oyl-L-Ala-gamma-D-Glu-L-Lys-D-Ala-D-Ala)-di-trans,octa-cis-undecaprenyl diphosphate + UDP-N-acetyl-alpha-D-glucosamine = beta-D-GlcNAc-(1->4)-Mur2Ac(oyl-L-Ala-gamma-D-Glu-L-Lys-D-Ala-D-Ala)-di-trans,octa-cis-undecaprenyl diphosphate + UDP + H(+)
- MurI, Glutamate racemase (COG0796; EC 5.1.1.3): KIK02_RS18625 (WP_315874503.1, 288 aa)
  L-glutamate = D-glutamate
- DdlA, D-alanine-D-alanine ligase (COG1181; EC 6.3.2.4): KIK02_RS06320 (WP_233747770.1, 365 aa), KIK02_RS12750 (WP_233742993.1, 913 aa)
  2 D-alanine + ATP = D-alanyl-D-alanine + ADP + phosphate + H(+)
- Alr, Alanine racemase (COG0787; EC 5.1.1.1): KIK02_RS17930 (WP_233743938.1, 399 aa)
  L-alanine = D-alanine
